MapMan bin: RNA processing > organelle machinery > RNA modification > C-to-U RNA editing > PPR-type RNA editing factor activities > RNA editing factor (MEF12)
Species: Cenchrus purpureus
Database: MapMan bin assignment (PLAZA 5.0)
Identifier: 16.11.3.3.4.10
Parent bin: RNA processing > organelle machinery > RNA modification > C-to-U RNA editing > PPR-type RNA editing factor activities

Genes assigned to this bin (2):
- GWHGAORA022293
- GWHGAORA062312
